Carbapenem biosynthesis - Allobrachymonas wangyanguii
KEGG pathway bwn00332
Organism: Allobrachymonas wangyanguii (Prokaryotes > Bacteria > Betaproteobacteria > Allobrachymonas)
Genes are placed on KEGG's reference pathway by orthology. The organism may not use every step.
Only part of this genome's gene assignments is listed here.
Class: Metabolism > Biosynthesis of other secondary metabolites

[Reactions]
* L-Glutamate => L-Glutamyl 5-phosphate. ATP + L-Glutamate <=> ADP + L-Glutamyl 5-phosphate (R00239, EC 2.7.2.11). Catalysed by glutamate 5-kinase: proB (ACI3EV_03890).
